Pathway: O-Antigen repeat unit biosynthesis - Enterobacter sichuanensis
KEGG pathway esh00542
Organism: Enterobacter sichuanensis (Prokaryotes > Bacteria > Enterobacteria > Enterobacter)
The steps and any description are KEGG's general ones. This genome's genes are matched to them by orthology.
Class: Metabolism > Glycan biosynthesis and metabolism

Genes:
- C1N69_22235: UDP-N-acetylglucosamine--undecaprenyl-phosphate N-acetylglucosaminephosphotransferase [K02851; EC 2.7.8.33, 2.7.8.35]
